Organism: Robbsia andropogonis. Proteins placed by automatic annotation (unreviewed entries).

Sub-pathway: CO(2) and NH(3) from urea (urease route)
Step 1 of 1: urease (EC 3.5.1.5). Genes: ureC (WM40_18840, A0A0F5JWF7), ureB (WM40_18835, A0A0F5JWV7), ureA (WM40_18830, A0A0F5JX39)
  urea + 2 H2O + H(+) = hydrogencarbonate + 2 NH4(+) [RHEA:20557]

Pathway: urea degradation (nitrogen metabolism) in Robbsia andropogonis.
